Pyruvate fermentation in Microbispora catharanthi

Class: Fermentation. Proteins placed by automatic annotation (unreviewed entries).

Sub-pathway: formate from pyruvate
Step 1 of 1: formate C-acetyltransferase (EC 2.3.1.54). Genes: pflB (FH610_039000, A0A5N6B7P7)
  formate + acetyl-CoA = pyruvate + CoA [RHEA:11844]
